# Relaxin signaling pathway - Ursus arctos (brown bear)
KEGG pathway uah04926
Organism: Ursus arctos (brown bear) (Eukaryotes > Animals > Mammals > Carnivora)
The steps and any description are KEGG's general ones. This genome's genes are matched to them by orthology.
Class: Organismal Systems > Endocrine system

[Interactions and regulation (reference wiring, genes placed by orthology)]
  RLN1 activates RXFP1.
  RXFP1 binds GNAO1, GNAS/113258223 [GNAS] and GNAI3/GNAI2/GNAI1.
  GNAO1 inhibits ADCY5.
  GNAO1 binds GNB1 group (GNB1, GNB2, GNB3, GNB4, GNB5, GNG2, GNG3, GNG4, GNG5, GNG7, GNG8, GNG10, GNG14, GNG12, GNG13, GNGT1, GNGT2, 123000897 [GNG10], 130543375 [GNG10], 113260097 [GNG11]).
  ADCY5 activates 3',5'-Cyclic AMP.
  3',5'-Cyclic AMP activates PRKACA/PRKACB.
  PRKACA/PRKACB activates CREB1 group (CREB1, ATF2, ATF4, CREB3L3, CREB3L4, CREB3, CREB3L2, CREB3L1, CREB5, ATF6B) and NFKBIA by phosphorylation.
  CREB1 group induces expression of VEGFA group (VEGFA, VEGFB, VEGFD, VEGFC).
  NFKBIA dissociates from NFKB1/RELA.
  NFKB1/RELA induces expression of VEGFA group, NOS2 and MMP2/MMP9.
  GNB1 group activates PIK3CB group (PIK3CB, PIK3CA, PIK3CD, PIK3R3, PIK3R1, PIK3R2).
  PIK3CB group activates Phosphatidylinositol-3,4,5-trisphosphate.
  PIK3CB group indirectly activates RAF1.
  Phosphatidylinositol-3,4,5-trisphosphate activates AKT2/AKT3/AKT1 and PRKCZ.
  PRKCZ indirectly activates ADCY5.
  AKT2/AKT3/AKT1 activates NOS3 by phosphorylation.
  NOS3 activates Nitric oxide.
  Nitric oxide indirectly induces expression of MMP1/130544561 [MMP1], MMP9, MMP2 and MMP13.
  Nitric oxide inhibits SMAD2.
  SMAD2 induces expression of ACTA2 and COL1A2 group (COL1A2, COL1A1, COL3A1, COL4A5, COL4A6, COL4A4, COL4A3, COL4A2, COL4A1).
  RAF1 activates MAP2K1/MAP2K2 by phosphorylation.
  MAP2K1/MAP2K2 activates MAPK1/MAPK3 by phosphorylation.
  MAPK1/MAPK3 indirectly induces expression of VEGFA group, MMP2/MMP9 and NOS1.
  GNAS/113258223 [GNAS] activates ADCY5.
  GNAS/113258223 [GNAS] binds GNB1 group.
  GNAI3/GNAI2/GNAI1 binds GNB1 group.
  MMP2 activates EDN1.
  EDN1 activates EDNRB.
  EDNRB binds GNAO1 and GNAI3/GNAI2/GNAI1.
  MMP9 activates EDN1.
  NOS1 activates Nitric oxide.
  NOS2 activates Nitric oxide.
  TGFB1 activates the complex of TGFBR1 + TGFBR2.
  The complex of TGFBR1 + TGFBR2 activates SMAD2.
  RLN1 activates RXFP2.
  RXFP2 binds GNAO1 and GNAS/113258223 [GNAS].
  GNAO1 inhibits ADCY1 group (ADCY1, ADCY2, ADCY3, ADCY4, ADCY5, ADCY6, ADCY7, ADCY8, ADCY9).
  ADCY1 group activates 3',5'-Cyclic AMP.
  GNAS/113258223 [GNAS] activates ADCY1 group.
  INSL3 activates RXFP2.
  RLN3 activates RXFP3.
  RXFP3 binds GNAO1, GNAI3/GNAI2/GNAI1 and ARRB1/ARRB2.
  RXFP3 indirectly activates EGFR.
  GNB1 group activates PLCB2 group (PLCB2, PLCB3, PLCB1, PLCB4).
  PLCB2 group indirectly activates PRKCA.
  PRKCA indirectly activates NFKBIA.
  PRKCA activates MAP2K4/MAP2K7 and HRAS group (HRAS, KRAS, NRAS, 113257418 [HRAS]).
  HRAS group activates RAF1.
  MAPK1/MAPK3 activates JUN/FOS.
  MAP2K4/MAP2K7 activates MAPK11 group (MAPK11, MAPK12, MAPK14, MAPK13) and MAPK8/MAPK9/MAPK10 by phosphorylation.
  MAPK8/MAPK9/MAPK10 activates JUN/FOS by phosphorylation.
  MAPK11 group activates JUN/FOS by phosphorylation.
  PIK3CB group activates SRC.
  SRC activates SHC1 group (SHC1, SHC2, SHC3, SHC4).
  SHC1 group activates SOS1/SOS2.
  SOS1/SOS2 activates HRAS group.
  GNAI3/GNAI2/GNAI1 inhibits ADCY1 group.
  EGFR activates GRB2.
  GRB2 activates SHC1 group.
  RXFP4 binds GNAO1, GNAI3/GNAI2/GNAI1 and GNA15.
  GNA15 activates PLCB2 group.
  PLCB2 group activates D-myo-Inositol 1,4,5-trisphosphate and Diacylglycerol.

[Genes]
  PIK3CB (113253989): phosphatidylinositol 4,5-bisphosphate 3-kinase catalytic subunit beta isoform isoform X1 [K00922; EC 2.7.1.153]
  PIK3CA (113254799): phosphatidylinositol 4,5-bisphosphate 3-kinase catalytic subunit alpha isoform [K00922; EC 2.7.1.153]
  PIK3CD (113270537): phosphatidylinositol 4,5-bisphosphate 3-kinase catalytic subunit delta isoform isoform X1 [K00922; EC 2.7.1.153]
  MMP1 (113259797): interstitial collagenase [K01388; EC 3.4.24.7]
  130544561: interstitial collagenase-like [K01388; EC 3.4.24.7]
  MMP2 (113252249): 72 kDa type IV collagenase [K01398; EC 3.4.24.24]
  MMP9 (113258671): matrix metalloproteinase-9 [K01403; EC 3.4.24.35]
  NFKB1 (113263101): nuclear factor NF-kappa-B p105 subunit isoform X3 [K02580]
  PIK3R3 (113254730): phosphatidylinositol 3-kinase regulatory subunit gamma isoform X2 [K02649]
  PIK3R1 (113255266): phosphatidylinositol 3-kinase regulatory subunit alpha isoform X1 [K02649]
  PIK3R2 (113256705): phosphatidylinositol 3-kinase regulatory subunit beta [K02649]
  PRKCA (113265250): protein kinase C alpha type isoform X2 [K02677; EC 2.7.11.13]
  113257418: GTPase HRas-like [K02833]
  HRAS (125282300): GTPase HRas isoform X1 [K02833]
  SOS1 (113241630): LOW QUALITY PROTEIN: son of sevenless homolog 1 [K03099]
  SOS2 (113266205): son of sevenless homolog 2 isoform X1 [K03099]
  EDNRB (113251442): LOW QUALITY PROTEIN: endothelin receptor type B [K04198]
  RXFP1 (113255801): relaxin receptor 1 isoform X1 [K04306]
  RXFP2 (113251006): relaxin receptor 2 isoform X1 [K04307]
  PRKACA (113247197): cAMP-dependent protein kinase catalytic subunit alpha [K04345; EC 2.7.11.11]
  PRKACB (113254486): cAMP-dependent protein kinase catalytic subunit beta isoform X1 [K04345; EC 2.7.11.11]
  GNG14 (113247141): putative guanine nucleotide-binding protein G(I)/G(S)/G(O) subunit gamma-14 isoform X2 [K04347]
  GNG12 (113254546): guanine nucleotide-binding protein G(I)/G(S)/G(O) subunit gamma-12 [K04347]
  EGFR (113257444): epidermal growth factor receptor isoform X1 [K04361; EC 2.7.10.1]
  GRB2 (113244637): growth factor receptor-bound protein 2 [K04364]
  RAF1 (113257190): RAF proto-oncogene serine/threonine-protein kinase isoform X2 [K04366; EC 2.7.11.1]
  MAP2K1 (113240885): dual specificity mitogen-activated protein kinase kinase 1 isoform X1 [K04368; EC 2.7.12.2]
  MAP2K2 (113242822): dual specificity mitogen-activated protein kinase kinase 2 [K04369; EC 2.7.12.2]
  MAPK1 (113247020): mitogen-activated protein kinase 1 [K04371; EC 2.7.11.24]
  MAPK3 (113267646): LOW QUALITY PROTEIN: mitogen-activated protein kinase 3 [K04371; EC 2.7.11.24]
  ATF4 (113241758): cyclic AMP-dependent transcription factor ATF-4 [K04374]
  FOS (113270317): protein c-Fos [K04379]
  TGFBR2 (113253847): TGF-beta receptor type-2 [K04388; EC 2.7.11.30]
  MAP2K4 (113271224): dual specificity mitogen-activated protein kinase kinase 4 isoform X2 [K04430; EC 2.7.12.2]
  MAP2K7 (113242915): dual specificity mitogen-activated protein kinase kinase 7 isoform X1 [K04431; EC 2.7.12.2]
  ARRB1 (113269326): beta-arrestin-1 isoform X2 [K04439]
  ARRB2 (113271089): beta-arrestin-2 [K04439]
  MAPK8 (113243106): mitogen-activated protein kinase 8 isoform X2 [K04440; EC 2.7.11.24]
  MAPK9 (113261548): mitogen-activated protein kinase 9 isoform X1 [K04440; EC 2.7.11.24]
  MAPK10 (113263180): mitogen-activated protein kinase 10 isoform X1 [K04440; EC 2.7.11.24]
  MAPK11 (113241613): mitogen-activated protein kinase 11 [K04441; EC 2.7.11.24]
  MAPK12 (113241615): mitogen-activated protein kinase 12 [K04441; EC 2.7.11.24]
  MAPK14 (113243852): mitogen-activated protein kinase 14 isoform X1 [K04441; EC 2.7.11.24]
  MAPK13 (113243854): mitogen-activated protein kinase 13 [K04441; EC 2.7.11.24]
  JUN (113254611): transcription factor Jun [K04448]
  ATF2 (113250749): cyclic AMP-dependent transcription factor ATF-2 isoform X1 [K04450]
  AKT2 (113243572): RAC-beta serine/threonine-protein kinase isoform X2 [K04456; EC 2.7.11.1]
  AKT3 (113262966): RAC-gamma serine/threonine-protein kinase isoform X1 [K04456; EC 2.7.11.1]
  AKT1 (113267192): RAC-alpha serine/threonine-protein kinase isoform X1 [K04456; EC 2.7.11.1]
  SMAD2 (113253394): mothers against decapentaplegic homolog 2 isoform X1 [K04500]
  GNAO1 (113252256): guanine nucleotide-binding protein G(o) subunit alpha isoform X2 [K04534]
  GNB1 (113270618): guanine nucleotide-binding protein G(I)/G(S)/G(T) subunit beta-1 [K04536]
  GNB2 (113267850): guanine nucleotide-binding protein G(I)/G(S)/G(T) subunit beta-2 [K04537]
  GNB4 (113254767): guanine nucleotide-binding protein subunit beta-4 [K04538]
  GNB5 (113269635): guanine nucleotide-binding protein subunit beta-5 isoform X1 [K04539]
  GNG3 (113246953): guanine nucleotide-binding protein G(I)/G(S)/G(O) subunit gamma-3 [K04540]
  GNG4 (113258997): guanine nucleotide-binding protein G(I)/G(S)/G(O) subunit gamma-4 [K04541]
  GNG5 (113254482): guanine nucleotide-binding protein G(I)/G(S)/G(O) subunit gamma-5 [K04542]
  GNG7 (113242789): guanine nucleotide-binding protein G(I)/G(S)/G(O) subunit gamma-7 [K04543]
  GNG8 (113243396): guanine nucleotide-binding protein G(I)/G(S)/G(O) subunit gamma-8 [K04544]
  GNG10 (113260317): guanine nucleotide-binding protein G(I)/G(S)/G(O) subunit gamma-10 [K04545]
  123000897: guanine nucleotide-binding protein G(I)/G(S)/G(O) subunit gamma-10 [K04545]
  130543375: guanine nucleotide-binding protein G(I)/G(S)/G(O) subunit gamma-10 [K04545]
  113260097: guanine nucleotide-binding protein G(I)/G(S)/G(O) subunit gamma-11 [K04546]
  GNG13 (113245403): guanine nucleotide-binding protein G(I)/G(S)/G(O) subunit gamma-13 [K04547]
  GNGT1 (113260088): guanine nucleotide-binding protein G(T) subunit gamma-T1 [K04548]
  GNGT2 (113265599): guanine nucleotide-binding protein G(I)/G(S)/G(O) subunit gamma-T2 [K04549]
  GNAI3 (113244920): guanine nucleotide-binding protein G(i) subunit alpha-3 [K04630]
  GNAI2 (113256902): guanine nucleotide-binding protein G(i) subunit alpha-2 [K04630]
  GNAI1 (113259201): guanine nucleotide-binding protein G(i) subunit alpha-1 [K04630]
  113258223: neuroendocrine secretory protein 55 [K04632]
  GNAS (113258768): LOW QUALITY PROTEIN: guanine nucleotide-binding protein G(s) subunit alpha isoforms XLas [K04632]
  GNA15 (113242779): guanine nucleotide-binding protein subunit alpha-15 [K04637]
  TGFBR1 (113260405): TGF-beta receptor type-1 isoform X1 [K04674; EC 2.7.11.30]
  NFKBIA (113266131): NF-kappa-B inhibitor alpha [K04734]
  RELA (113244102): LOW QUALITY PROTEIN: transcription factor p65 [K04735]
  VEGFA (113261040): LOW QUALITY PROTEIN: vascular endothelial growth factor A [K05448]
  VEGFD (113240706): vascular endothelial growth factor D isoform X1 [K05449]
  VEGFC (113262230): vascular endothelial growth factor C [K05449]
  SRC (113258578): proto-oncogene tyrosine-protein kinase Src [K05704; EC 2.7.10.2]
  PLCB2 (113242038): 1-phosphatidylinositol 4,5-bisphosphate phosphodiesterase beta-2 isoform X1 [K05858; EC 3.1.4.11]
  PLCB3 (113244175): 1-phosphatidylinositol 4,5-bisphosphate phosphodiesterase beta-3 [K05858; EC 3.1.4.11]
  PLCB1 (113258243): 1-phosphatidylinositol 4,5-bisphosphate phosphodiesterase beta-1 isoform X1 [K05858; EC 3.1.4.11]
  PLCB4 (113258346): 1-phosphatidylinositol 4,5-bisphosphate phosphodiesterase beta-4 [K05858; EC 3.1.4.11]
  CREB1 (113250525): cyclic AMP-responsive element-binding protein 1 isoform X1 [K05870]
  COL1A2 (113260108): collagen alpha-2(I) chain [K06236]
  COL1A1 (113265614): collagen alpha-1(I) chain [K06236]
  COL4A5 (113241173): collagen alpha-5(IV) chain [K06237]
  COL4A6 (113241234): collagen alpha-6(IV) chain [K06237]
  COL4A4 (113250384): collagen alpha-4(IV) chain [K06237]
  COL4A3 (113250386): collagen alpha-3(IV) chain isoform X1 [K06237]
  COL4A2 (113251538): LOW QUALITY PROTEIN: collagen alpha-2(IV) chain [K06237]
  COL4A1 (113251539): collagen alpha-1(IV) chain [K06237]
  SHC1 (113245295): SHC-transforming protein 1 isoform X1 [K06279]
  GNB3 (113257958): guanine nucleotide-binding protein G(I)/G(S)/G(T) subunit beta-3 [K07825]
  GNG2 (113242381): guanine nucleotide-binding protein G(I)/G(S)/G(O) subunit gamma-2 isoform X2 [K07826]
  KRAS (113257792): GTPase KRas isoform X1 [K07827]
  NRAS (113244394): GTPase NRas isoform X2 [K07828]
  MMP13 (113260133): collagenase 3 [K07994; EC 3.4.24.-]
  ADCY1 (113257705): adenylate cyclase type 1 [K08041; EC 4.6.1.1]
  ADCY2 (113260807): adenylate cyclase type 2 [K08042; EC 4.6.1.1]
  ADCY3 (113270586): adenylate cyclase type 3 [K08043; EC 4.6.1.1]
  ADCY4 (113246056): adenylate cyclase type 4 isoform X1 [K08044; EC 4.6.1.1]
  ADCY5 (113252326): adenylate cyclase type 5 [K08045; EC 4.6.1.1]
  ADCY6 (113257671): adenylate cyclase type 6 isoform X1 [K08046; EC 4.6.1.1]
  ADCY7 (113252223): adenylate cyclase type 7 isoform X1 [K08047; EC 4.6.1.1]
  ADCY8 (113252717): adenylate cyclase type 8 [K08048; EC 4.6.1.1]
  ADCY9 (113270857): adenylate cyclase type 9 [K08049; EC 4.6.1.1]
  RXFP3 (113260866): LOW QUALITY PROTEIN: relaxin-3 receptor 1 [K08397]
  RXFP4 (113245258): relaxin family peptide receptor 4 [K08398]
  CREB5 (113262153): cyclic AMP-responsive element-binding protein 5 isoform X2 [K09047]
  CREB3L3 (113242823): cyclic AMP-responsive element-binding protein 3-like protein 3 isoform X2 [K09048]
  CREB3L4 (113245324): cyclic AMP-responsive element-binding protein 3-like protein 4 isoform X1 [K09048]
  CREB3 (113260470): cyclic AMP-responsive element-binding protein 3 [K09048]
  CREB3L2 (113264732): cyclic AMP-responsive element-binding protein 3-like protein 2 isoform X1 [K09048]
  CREB3L1 (113264990): cyclic AMP-responsive element-binding protein 3-like protein 1 [K09048]
  ATF6B (113243741): cyclic AMP-dependent transcription factor ATF-6 beta isoform X1 [K09049]
  ACTA2 (113258969): actin, aortic smooth muscle [K12313]
  NOS1 (113266817): nitric oxide synthase, brain [K13240; EC 1.14.13.39]
  NOS2 (113269018): nitric oxide synthase, inducible [K13241; EC 1.14.13.39]
  NOS3 (113241474): nitric oxide synthase, endothelial isoform X2 [K13242; EC 1.14.13.39]
  TGFB1 (113243540): transforming growth factor beta-1 proprotein isoform X1 [K13375]
  EDN1 (113264459): endothelin-1 [K16366]
  VEGFB (113244181): vascular endothelial growth factor B isoform X1 [K16858]
  SHC2 (113242690): SHC-transforming protein 2 isoform X1 [K17447]
  SHC3 (113270120): SHC-transforming protein 3 [K17448]
  SHC4 (113269597): SHC-transforming protein 4 [K17449]
  PRKCZ (113270615): protein kinase C zeta type isoform X1 [K18952; EC 2.7.11.13]
  COL3A1 (113250676): collagen type III alpha [K19720]
  RLN1 (113270157): prorelaxin H1 [K21998]
  INSL3 (113256524): insulin-like 3 [K21999]
  RLN3 (113247164): relaxin-3 [K22000]
